MapMan bin: Cytoskeleton organisation > plastid movement > WEB1-PMI2 actin filament reorganisation complex
Species: Brassica rapa
Database: MapMan bin assignment (PLAZA 5.0)
Identifier: 20.5.7
Parent bin: Cytoskeleton organisation > plastid movement
Child terms with annotated genes: Cytoskeleton organisation > plastid movement > WEB1-PMI2 actin filament reorganisation complex > component WEB1 (2); Cytoskeleton organisation > plastid movement > WEB1-PMI2 actin filament reorganisation complex > component PMI2 (2)

Cytoskeleton organisation > plastid movement > WEB1-PMI2 actin filament reorganisation complex > component WEB1 (2):
- BraA04t17617Z
- BraA01t00472Z

Cytoskeleton organisation > plastid movement > WEB1-PMI2 actin filament reorganisation complex > component PMI2 (2):
BraA04t16780Z BraA07t30992Z
